Polypeptide chain elongation in Paenibacillus uliginis N3/975

Class: Protein biosynthesis. Proteins placed by automatic annotation (unreviewed entries).

Other members. Genes: efp (SAMN05661091_3840, A0A1X7HL99)
